Organism: Lachnoanaerobaculum umeaense. Proteins placed by automatic annotation (unreviewed entries).

Sub-pathway: D-alanine from L-alanine
Step 1 of 1: alanine racemase (EC 5.1.1.1). Genes: alr (D4A81_06315, A0A385PZZ0)
  L-alanine = D-alanine [RHEA:20249]

Pathway: D-alanine biosynthesis (amino-acid biosynthesis) in Lachnoanaerobaculum umeaense.
